Pathway: ATP-dependent chromatin remodeling - Oncorhynchus mykiss (rainbow trout)
KEGG pathway omy03082
Organism: Oncorhynchus mykiss (rainbow trout) (Eukaryotes > Animals > Fishes > other Teleostei)
The steps and any description are KEGG's general ones. This genome's genes are matched to them by orthology.
Class: Genetic Information Processing > Chromosome

## Genes
  pole3 (110523234): DNA polymerase epsilon subunit 3 [K02326; EC 2.7.7.7]
  110494300: ruvB-like 1 [K04499; EC 5.6.2.4]
  ruvbl1 (110528138): ruvB-like 1 isoform X1 [K04499; EC 5.6.2.4]
  uchl5 (110521705): ubiquitin carboxyl-terminal hydrolase isozyme L5 isoform X1 [K05610; EC 3.4.19.12]
  uchl5 (110524587): ubiquitin carboxyl-terminal hydrolase isozyme L5 isoform X1 [K05610; EC 3.4.19.12]
  actb2 (100135845): actin beta [K05692]
  110486091: actin, non-muscle 6.2 [K05692]
  110486092: actin, non-muscle 6.2 [K05692]
  110486094: actin, non-muscle 6.2 [K05692]
  110486095: actin, non-muscle 6.2 [K05692]
  110512094: actin, cytoplasmic 1 [K05692]
  110512994: actin, cytoplasmic 1 [K05692]
  110517977: actin, cytoplasmic 1 [K05692]
  110487857: probable histone deacetylase 1-B [K06067; EC 3.5.1.98]
  hdac1 (110496898): histone deacetylase 1 [K06067; EC 3.5.1.98]
  110498019: probable histone deacetylase 1-B [K06067; EC 3.5.1.98]
  110505430: histone deacetylase 1 isoform X2 [K06067; EC 3.5.1.98]
  110522137: histone deacetylase 2 [K06067; EC 3.5.1.98]
  110499190: transformation/transcription domain-associated protein isoform X1 [K08874]
  yy1a (110498196): transcriptional repressor protein YY1a [K09201]
  110505209: transcriptional repressor protein YY1 isoform X1 [K09201]
  110522456: transcriptional repressor protein YY1 isoform X1 [K09201]
  110529864: transcriptional repressor protein YY1 isoform X1 [K09201]
  rbbp7 (110495419): histone-binding protein RBBP7 isoform X1 [K10752]
  110495420: histone-binding protein RBBP7 isoform X1 [K10752]
  110497992: histone-binding protein RBBP4 isoform X1 [K10752]
  110505457: histone-binding protein RBBP4 isoform X1 [K10752]
  110495458: late histone H2A.2.2 [K11251]
  110495475: late histone H2A.2.2 [K11251]
  110500633: histone H2A.Z [K11251]
  110502412: core histone macro-H2A.2 isoform X1 [K11251]
  110509554: histone H2A.V isoform X2 [K11251]
  110512313: histone H2A.V-like [K11251]
  110514179: histone H2A [K11251]
  110515258: histone H2A-like [K11251]
  h2az2b (110523337): histone H2A.V [K11251]
  110526037: histone H2A.V [K11251]
  110528049: core histone macro-H2A.2 [K11251]
  110531775: histone H2A.Z [K11251]
  macroh2a1 (110533286): core histone macro-H2A.1 isoform X1 [K11251]
  h2ax (110534249): histone H2AX [K11251]
  h2az2a (110536398): histone H2A.V isoform X1 [K11251]
  h2ax1 (110537639): histone H2A-like [K11251]
  118940119: histone H2A [K11251]
  118940121: histone H2A [K11251]
  118940124: histone H2A [K11251]
  118940126: histone H2A [K11251]
  118940129: histone H2A [K11251]
  118940133: histone H2A [K11251]
  118940135: histone H2A [K11251]
  118940137: histone H2A [K11251]
  118940139: histone H2A [K11251]
  118940141: histone H2A [K11251]
  118940143: histone H2A [K11251]
  118940145: histone H2A-like [K11251]
  118940146: histone H2A [K11251]
  118940452: histone H2A-like [K11251]
  118956069: histone H2A [K11251]
  118956073: histone H2A [K11251]
  118956074: histone H2A [K11251]
  118956080: histone H2A [K11251]
  118956081: histone H2A [K11251]
  118956082: histone H2A [K11251]
  118956087: histone H2A [K11251]
  118956088: histone H2A [K11251]
  118956092: histone H2A [K11251]
  118956097: histone H2A [K11251]
  118956105: histone H2A [K11251]
  118956106: histone H2A [K11251]
  118956113: histone H2A [K11251]
  118956116: histone H2A [K11251]
  118956121: histone H2A [K11251]
  118956127: histone H2A [K11251]
  118956128: histone H2A [K11251]
  118956133: histone H2A [K11251]
  118956946: histone H2A [K11251]
  118956948: histone H2A [K11251]
  118956952: histone H2A [K11251]
  118956961: histone H2A [K11251]
  118956962: histone H2A [K11251]
  118956968: histone H2A [K11251]
  118956969: histone H2A [K11251]
  118956974: histone H2A [K11251]
  110510004: histone acetyltransferase KAT5 [K11304; EC 2.3.1.48]
  110534008: histone acetyltransferase KAT5 isoform X1 [K11304; EC 2.3.1.48]
  110490329: inhibitor of growth protein 3 [K11319]
  ing3 (110500161): inhibitor of growth protein 3 [K11319]
  ep400 (110525584): E1A-binding protein p400 isoform X6 [K11320; EC 5.6.2.-]
  110535947: E1A-binding protein p400 isoform X4 [K11320; EC 5.6.2.-]
  110489093: bromodomain-containing protein 8 isoform X1 [K11321]
  110504690: bromodomain-containing protein 8 isoform X2 [K11321]
  brd8a (110510105): bromodomain-containing protein 8 isoform X1 [K11321]
  110490019: enhancer of polycomb homolog 1 isoform X1 [K11322]
  110501881: enhancer of polycomb homolog 2 isoform X1 [K11322]
  110508787: enhancer of polycomb homolog 1 isoform X1 [K11322]
  110520189: enhancer of polycomb homolog 2 isoform X1 [K11322]
  110530239: enhancer of polycomb homolog 1 isoform X1 [K11322]
  110535559: enhancer of polycomb homolog 1-like isoform X1 [K11322]
  110535719: DNA methyltransferase 1-associated protein 1 isoform X1 [K11324]
  ruvbl2 (110534261): ruvB-like 2 [K11338; EC 5.6.2.3]
  morf4l1 (100305169): Mortality factor 4-like protein 1 [K11339]
  110527001: mortality factor 4-like protein 1 isoform X1 [K11339]
  actl6a (110524013): actin-like protein 6A isoform X1 [K11340]
  110532571: actin-like protein 6A isoform X1 [K11340]
  110499705: YEATS domain-containing protein 4 [K11341]
  yeats4 (110499707): YEATS domain-containing protein 4 [K11341]
  110492614: MRG\/MORF4L-binding protein isoform X1 [K11343]
  mrgbp (110532285): MRG\/MORF4L-binding protein isoform X1 [K11343]
  110488079: chromatin modification-related protein MEAF6 isoform X1 [K11344]
  110496691: chromatin modification-related protein MEAF6 isoform X1 [K11344]
  110522836: methyl-CpG-binding domain protein 2 [K11590]
  mbd2 (110536885): methyl-CpG-binding domain protein 2 [K11590]
  110508420: methyl-CpG-binding domain protein 3 isoform X1 [K11591]
  110521432: methyl-CpG-binding domain protein 3 isoform X1 [K11591]
  110524293: methyl-CpG-binding domain protein 3 isoform X1 [K11591]
  mbd3a (110530693): methyl-CpG-binding domain protein 3a [K11591]
  110500574: chromodomain-helicase-DNA-binding protein 3 isoform X1 [K11642; EC 5.6.2.-]
  110531704: chromodomain-helicase-DNA-binding protein 3 isoform X1 [K11642; EC 5.6.2.-]
  110487599: chromodomain-helicase-DNA-binding protein 4 isoform X1 [K11643; EC 5.6.2.-]
  110496200: chromodomain-helicase-DNA-binding protein 4 isoform X1 [K11643; EC 5.6.2.-]
  110509399: chromodomain-helicase-DNA-binding protein 4 isoform X1 [K11643; EC 5.6.2.-]
  110537414: chromodomain-helicase-DNA-binding protein 4 isoform X1 [K11643; EC 5.6.2.-]
  110486526: transcription activator BRG1 isoform X1 [K11647; EC 5.6.2.-]
  110487273: transcription activator BRG1 [K11647; EC 5.6.2.-]
  110517362: transcription activator BRG1 isoform X1 [K11647; EC 5.6.2.-]
  smarca2 (110535144): probable global transcription activator SNF2L2 isoform X1 [K11647; EC 5.6.2.-]
  110538485: transcription activator BRG1 isoform X1 [K11647; EC 5.6.2.-]
  110509486: LOW QUALITY PROTEIN: SWI/SNF-related matrix-associated actin-dependent regulator of chromatin subfamily B member 1-A [K11648]
  smarcb1b (110523257): SWI/SNF-related matrix-associated actin-dependent regulator of chromatin subfamily B member 1-A isoform X1 [K11648]
  110525510: SWI/SNF-related matrix-associated actin-dependent regulator of chromatin subfamily B member 1 [K11648]
  110487037: SWI/SNF complex subunit SMARCC1 isoform X1 [K11649]
  smarcc2 (110494329): SWI/SNF complex subunit SMARCC2 isoform X1 [K11649]
  110496530: SWI/SNF complex subunit SMARCC1 isoform X1 [K11649]
  smarcc1a (110514408): SWI/SNF complex subunit SMARCC1 isoform X1 [K11649]
  110514975: SWI/SNF complex subunit SMARCC2 [K11649]
  110528105: SWI/SNF complex subunit SMARCC2 isoform X1 [K11649]
  110489911: SWI/SNF-related matrix-associated actin-dependent regulator of chromatin subfamily D member 3 isoform X2 [K11650]
  smarcd2 (110491736): SWI/SNF-related matrix-associated actin-dependent regulator of chromatin subfamily D member 2 [K11650]
  110493298: SWI/SNF-related matrix-associated actin-dependent regulator of chromatin subfamily D member 1 [K11650]
  110528578: SWI/SNF-related matrix-associated actin-dependent regulator of chromatin subfamily D member 1 isoform X1 [K11650]
  110535649: SWI/SNF-related matrix-associated actin-dependent regulator of chromatin subfamily D member 3 isoform X1 [K11650]
  110485903: SWI/SNF-related matrix-associated actin-dependent regulator of chromatin subfamily E member 1 isoform X1 [K11651]
  110486392: SWI/SNF-related matrix-associated actin-dependent regulator of chromatin subfamily E member 1 isoform X1 [K11651]
  110493634: SWI/SNF-related matrix-associated actin-dependent regulator of chromatin subfamily E member 1 isoform X1 [K11651]
  110538400: SWI/SNF-related matrix-associated actin-dependent regulator of chromatin subfamily E member 1 isoform X1 [K11651]
  110488185: AT-rich interactive domain-containing protein 1A isoform X1 [K11653]
  110490199: AT-rich interactive domain-containing protein 1A isoform X1 [K11653]
  110496395: AT-rich interactive domain-containing protein 1A isoform X1 [K11653]
  110498372: AT-rich interactive domain-containing protein 1B [K11653]
  110505402: AT-rich interactive domain-containing protein 1B isoform X1 [K11653]
  110519933: AT-rich interactive domain-containing protein 1A isoform X1 [K11653]
  arid1b (110522069): AT-rich interactive domain-containing protein 1B isoform X1 [K11653]
  110529452: AT-rich interactive domain-containing protein 1B isoform X3 [K11653]
  110498644: SWI/SNF-related matrix-associated actin-dependent regulator of chromatin subfamily A member 5 [K11654; EC 5.6.2.-]
  110534538: SWI/SNF-related matrix-associated actin-dependent regulator of chromatin subfamily A member 5 [K11654; EC 5.6.2.-]
  baz1a (110497682): bromodomain adjacent to zinc finger domain protein 1A isoform X3 [K11655]
  110505782: bromodomain adjacent to zinc finger domain protein 1A isoform X1 [K11655]
  chrc1 (100305298): Chromatin accessibility complex protein 1 [K11656]
  110488007: chromatin accessibility complex protein 1 [K11656]
  rsf1a (110503828): remodeling and spacing factor 1 isoform X1 [K11657]
  110507661: remodeling and spacing factor 1 isoform X1 [K11657]
  110533476: remodeling and spacing factor 1 isoform X1 [K11657]
  rsf1b.1 (110537665): remodeling and spacing factor 1 isoform X1 [K11657]
  110503318: tyrosine-protein kinase BAZ1B [K11658]
  110507609: tyrosine-protein kinase BAZ1B [K11658]
  110491386: metastasis-associated protein MTA3 isoform X1 [K11660]
  mta1 (110497623): metastasis-associated protein MTA1 isoform X1 [K11660]
  110498965: metastasis-associated protein MTA3 [K11660]
  110500719: metastasis-associated protein MTA2 isoform X2 [K11660]
  110505832: metastasis-associated protein MTA1 [K11660]
  110531858: metastasis-associated protein MTA2 isoform X1 [K11660]
  srcap (110491513): helicase SRCAP isoform X1 [K11661; EC 5.6.2.-]
  110499140: helicase SRCAP isoform X1 [K11661; EC 5.6.2.-]
  actr6 (100301867): actin-related protein 6 [K11662]
  110500655: zinc finger HIT domain-containing protein 1 [K11663]
  znhit1 (110537385): zinc finger HIT domain-containing protein 1 [K11663]
  vps72a (110496052): vacuolar protein sorting 72 homolog a isoform X1 [K11664]
  ino80 (110522617): chromatin-remodeling ATPase INO80 isoform X1 [K11665; EC 5.6.2.-]
  ino80b (110500456): INO80 complex subunit B isoform X1 [K11666]
  ino80b (110531602): INO80 complex subunit B isoform X1 [K11666]
  110490524: INO80 complex subunit C [K11667]
  110535605: INO80 complex subunit C [K11667]
  110501913: INO80 complex subunit D [K11668]
  110520146: INO80 complex subunit D [K11668]
  ino80e (110485772): INO80 complex subunit E isoform X1 [K11669]
  110512558: INO80 complex subunit E isoform X1 [K11669]
  110508688: TCF3 fusion partner homolog isoform X1 [K11670]
  110536755: TCF3 fusion partner homolog [K11670]
  nfrkb (110509421): nuclear factor related to kappa-B-binding protein isoform X1 [K11671]
  110534032: nuclear factor related to kappa-B-binding protein-like isoform X1 [K11671]
  actr5 (110532050): actin-related protein 5 [K11672]
  actr8 (110492330): actin-related protein 8 [K11673]
  110494200: microspherule protein 1 [K11674]
  110528222: microspherule protein 1 [K11674]
  110506732: bromodomain-containing protein 7 [K11723]
  brd7 (110526597): bromodomain-containing protein 7 [K11723]
  110533824: SWI\/SNF-related matrix-associated actin-dependent regulator of chromatin subfamily A member 5 [K11727; EC 5.6.2.-]
  smarca1 (110537302): SWI\/SNF-related matrix-associated actin-dependent regulator of chromatin subfamily A member 5 [K11727; EC 5.6.2.-]
  110485192: nucleosome-remodeling factor subunit BPTF isoform X1 [K11728]
  110485993: nucleosome-remodeling factor subunit BPTF isoform X1 [K11728]
  110493161: nucleosome-remodeling factor subunit BPTF isoform X1 [K11728]
  110538976: nucleosome-remodeling factor subunit BPTF isoform X1 [K11728]
  110494255: protein polybromo-1 isoform X1 [K11757]
  110528340: protein polybromo-1 isoform X1 [K11757]
  110490508: AT-rich interactive domain-containing protein 2 isoform X2 [K11765]
  110499961: AT-rich interactive domain-containing protein 2 isoform X1 [K11765]
  110489046: zinc finger protein ubi-d4 isoform X1 [K13196]
  110504646: zinc finger protein ubi-d4 isoform X1 [K13196]
  110510010: zinc finger protein ubi-d4 isoform X1 [K13196]
  110534015: zinc finger protein ubi-d4 isoform X2 [K13196]
  110492375: bromodomain adjacent to zinc finger domain protein 2A isoform X1 [K15224]
  baz2a (110532023): bromodomain adjacent to zinc finger domain protein 2A [K15224]
  110492391: calcium-responsive transactivator isoform X1 [K15623]
  ss18 (110508643): protein SSXT isoform X1 [K15623]
  110530416: protein SSXT isoform X1 [K15623]
  110532008: calcium-responsive transactivator isoform X5 [K15623]
  brd9 (110505854): bromodomain-containing protein 9 isoform X1 [K22184]
  phf10 (110499267): PHD finger protein 10 isoform X1 [K22197]
  110502966: PHD finger protein 10 [K22197]
  110498362: zinc finger protein DPF3 isoform X1 [K22198]
  dpf1 (110503313): zinc finger protein neuro-d4 [K22198]
  110505521: zinc finger protein DPF3 [K22198]
  110507074: zinc finger protein neuro-d4-like [K22198]
  110522614: zinc finger protein DPF3 isoform X1 [K22198]
  dpf3 (110529293): zinc finger protein DPF3 isoform X1 [K22198]
  110486376: transcriptional repressor p66-beta isoform X1 [K23194]
  110488225: transcriptional repressor p66-beta isoform X1 [K23194]
  110496351: transcriptional repressor p66-beta isoform X1 [K23194]
  110507450: transcriptional repressor p66-alpha isoform X1 [K23194]
  110508371: transcriptional repressor p66 alpha isoform X5 [K23194]
  110513321: transcriptional repressor p66-beta isoform X1 [K23194]
  gatad2ab (110524254): GATA zinc finger domain containing 2Ab isoform X1 [K23194]
  110530713: transcriptional repressor p66 alpha isoform X1 [K23194]
  phf11 (110501296): uncharacterized protein phf11 isoform X1 [K23310]
  phf6 (110504698): PHD finger protein 6 [K23310]
  110520524: uncharacterized protein LOC110520524 isoform X1 [K23310]
  zgc:92664 (110500356): chromatin complexes subunit BAP18 isoform X1 [K23406]
  110531451: chromatin complexes subunit BAP18 isoform X1 [K23406]
  bacc1 (110533706): chromatin complexes subunit BAP18 isoform X2 [K23406]
  110537416: chromatin complexes subunit BAP18 [K23406]
  110503730: B-cell CLL\/lymphoma 7 protein family member B-B [K25605]
  110523840: B-cell CLL\/lymphoma 7 protein family member A isoform X1 [K25605]
  110525691: B-cell CLL\/lymphoma 7 protein family member A isoform X2 [K25605]
  110533552: B-cell CLL\/lymphoma 7 protein family member B-A [K25605]
  110536056: B-cell CLL\/lymphoma 7 protein family member A isoform X1 [K25605]
  110537086: B-cell CLL\/lymphoma 7 protein family member A-like [K25605]
  110537575: B-cell CLL\/lymphoma 7 protein family member B-A [K25605]
  bicra (110503279): BRD4-interacting chromatin-remodeling complex-associated protein isoform X1 [K25612]
  110508135: BRD4-interacting chromatin-remodeling complex-associated protein isoform X1 [K25612]
  110491344: BRD4-interacting chromatin-remodeling complex-associated protein-like isoform X2 [K25613]
  110498740: BRD4-interacting chromatin-remodeling complex-associated protein-like [K25613]
  110498211: cat eye syndrome critical region protein 2 isoform X1 [K25830]
  110523417: cat eye syndrome critical region protein 2 homolog [K25830]
  110501507: bromodomain adjacent to zinc finger domain protein 2B isoform X1 [K26167]
  110520061: bromodomain adjacent to zinc finger domain protein 2B isoform X1 [K26167]
  110525701: cyclin-dependent kinase 2-associated protein 1 [K26454]
  110537077: cyclin-dependent kinase 2-associated protein 1 isoform X1 [K26454]
  110497530: cyclin-dependent kinase 2-associated protein 2 [K26455]
  cdk2ap2 (110534367): cyclin-dependent kinase 2-associated protein 2 isoform X1 [K26455]
